AMP biosynthesis via de novo pathway in Chelonoidis abingdonii

Class: Purine metabolism. Proteins placed by automatic annotation (unreviewed entries).

Sub-pathway: AMP from IMP
Step 1 of 2: adenylosuccinate synthase (EC 6.3.4.4). Genes: ENSCABG00000006417.1 (A0A8C0GFN0), ADSS2 (A0A8C0J357), ENSCABG00000021910.1 (A0A8C0JDC1)
  IMP + L-aspartate + GTP = N(6)-(1,2-dicarboxyethyl)-AMP + GDP + phosphate + 2 H(+) [RHEA:15753]
Step 2 of 2: adenylosuccinate lyase (EC 4.3.2.2). Genes: ADSL (A0A8C0JEC8)
  N(6)-(1,2-dicarboxyethyl)-AMP = fumarate + AMP [RHEA:16853]
  (2S)-2-[5-amino-1-(5-phospho-beta-D-ribosyl)imidazole-4-carboxamido]succinate = 5-amino-1-(5-phospho-beta-D-ribosyl)imidazole-4-carboxamide + fumarate [RHEA:23920]
